Glycine biosynthesis in Kiloniella spongiae

Class: Amino-acid biosynthesis. Proteins placed by automatic annotation (unreviewed entries).

Sub-pathway: glycine from L-serine
Step 1 of 1: glycine hydroxymethyltransferase (EC 2.1.2.1). Genes: glyA (WH96_17800, A0A0H2MRN6)
  (6R)-5,10-methylene-5,6,7,8-tetrahydrofolate + glycine + H2O = (6S)-5,6,7,8-tetrahydrofolate + L-serine [RHEA:15481]
